DNA replication - Sedimentisphaera salicampi
KEGG pathway pbp03030
Organism: Sedimentisphaera salicampi (Prokaryotes > Bacteria > Planctomycetota > Sedimentisphaera)
Derived from the reference map by orthology, which does not show that the pathway is active here.
Class: Genetic Information Processing > Replication and repair

[Genes]
  dnaE (STSP1_01338): DNA polymerase III subunit alpha [K02337; EC 2.7.7.7]
  dnaX (STSP1_01053): DNA polymerase III subunit gamma/tau [K02343; EC 2.7.7.7]
  holB (STSP1_01674): DNA polymerase III subunit delta' [K02341; EC 2.7.7.7]
  STSP1_02147: DNA polymerase III subunit delta [K02340; EC 2.7.7.7]
  dnaN (STSP1_00837): DNA polymerase III subunit beta [K02338; EC 2.7.7.7]
  dnaC (STSP1_00119): Replicative DNA helicase [K02314; EC 5.6.2.3]
  dnaG (STSP1_01364): DNA primase [K02316; EC 2.7.7.101]
  ssb (STSP1_00116): Helix-destabilizing protein [K03111]
  rnhA (STSP1_02196): Ribonuclease H [K03469; EC 3.1.26.4]
  polA (STSP1_02313): DNA polymerase I [K02335; EC 2.7.7.7]
  ligA (STSP1_01615): DNA ligase [K01972; EC 6.5.1.2]
